Organism: Pseudonocardia hydrocarbonoxydans. Proteins placed by automatic annotation (unreviewed entries).

Member. Genes: hypF (PHY01_11560, A0A4Y3WJ52)
  C-terminal L-cysteinyl-[HypE protein] + carbamoyl phosphate + ATP + H2O = C-terminal S-carboxamide-L-cysteinyl-[HypE protein] + AMP + phosphate + diphosphate + H(+) [RHEA:55636]

Pathway: [NiFe] hydrogenase maturation (protein modification) in Pseudonocardia hydrocarbonoxydans.
